Organism: Paenibacillus lentus. Proteins placed by automatic annotation (unreviewed entries).

Sub-pathway: AMP from ADP
Step 1 of 1: adenylate kinase (EC 2.7.4.3). Genes: adk (EIM92_07355, A0A3S8RTC7)
  AMP + ATP = 2 ADP [RHEA:12973]

Sub-pathway: AMP from adenine
Step 1 of 1: adenine phosphoribosyltransferase (EC 2.4.2.7). Genes: apt (EIM92_10585, A0A3Q8S4Q4)
  AMP + diphosphate = 5-phospho-alpha-D-ribose 1-diphosphate + adenine [RHEA:16609]

Pathway: AMP biosynthesis via salvage pathway (purine metabolism) in Paenibacillus lentus.
